# Glycine, serine and threonine metabolism - Pseudorhizobium banfieldiae
KEGG pathway rht00260
Organism: Pseudorhizobium banfieldiae (Prokaryotes > Bacteria > Alphaproteobacteria > Pseudorhizobium)
Derived from the reference map by orthology, which does not show that the pathway is active here.
Class: Metabolism > Amino acid metabolism

[Threonine biosynthesis, aspartate => homoserine => threonine (module M00018, complete in this genome)]
1. L-Aspartate => 4-Phospho-L-aspartate. ATP + L-Aspartate <=> ADP + 4-Phospho-L-aspartate (R00480, EC 2.7.2.4). Catalysed by aspartate kinase: lysC (NT26_3383).
2. 4-Phospho-L-aspartate => L-Aspartate 4-semialdehyde. L-Aspartate 4-semialdehyde + Orthophosphate + NADP+ <=> 4-Phospho-L-aspartate + NADPH + H+ (R02291, EC 1.2.1.11). Catalysed by aspartate-semialdehyde dehydrogenase: asd (NT26_3799).
3. L-Aspartate 4-semialdehyde <=> L-Homoserine. L-Homoserine + NAD+ <=> L-Aspartate 4-semialdehyde + NADH + H+ (R01773, EC 1.1.1.3). Catalysed by homoserine dehydrogenase: hom (NT26_2020). Alternatively: L-Homoserine + NADP+ <=> L-Aspartate 4-semialdehyde + NADPH + H+ (R01775, EC 1.1.1.3). Catalysed by homoserine dehydrogenase: hom.
4. L-Homoserine => O-Phospho-L-homoserine. ATP + L-Homoserine <=> ADP + O-Phospho-L-homoserine (R01771, EC 2.7.1.39). Catalysed by homoserine kinase type II: thrB (NT26_0522).
5. O-Phospho-L-homoserine => L-Threonine. O-Phospho-L-homoserine + H2O <=> L-Threonine + Orthophosphate (R01466, EC 4.2.3.1). Catalysed by threonine synthase: thrC (NT26_0532).

[Betaine degradation, bacteria, betaine => pyruvate (module M00975, complete in this genome)]
1. Betaine => N,N-Dimethylglycine. Betaine + NADH + H+ + Oxygen <=> N,N-Dimethylglycine + NAD+ + Formaldehyde + H2O (R13016, EC 1.14.13.251). Catalysed by glycine betaine monooxygenase A: NT26_3926; glycine betaine monooxygenase B: NT26_3925.
2. N,N-Dimethylglycine => Sarcosine. N,N-Dimethylglycine + Tetrahydrofolate + Electron-transferring flavoprotein <=> Sarcosine + 5,10-Methylenetetrahydrofolate + Reduced electron-transferring flavoprotein (R01565, EC 1.5.8.4). Catalysed by dimethylglycine dehydrogenase: NT26_1995.
3. Sarcosine => Glycine. Sarcosine + H2O + Oxygen <=> Glycine + Formaldehyde + Hydrogen peroxide (R00610, EC 1.5.3.1). Catalysed by sarcosine oxidase, subunit alpha: soxA (NT26_2760); sarcosine oxidase, subunit beta: soxB (NT26_2762); sarcosine oxidase, subunit delta: soxD (NT26_2761); sarcosine oxidase, subunit gamma: soxGch (NT26_2759). Alternatively: Sarcosine + Tetrahydrofolate + Oxygen <=> Glycine + 5,10-Methylenetetrahydrofolate + Hydrogen peroxide (R12967, EC 1.5.3.24). Catalysed by sarcosine oxidase, subunit alpha: soxA; sarcosine oxidase, subunit beta: soxB; sarcosine oxidase, subunit delta: soxD; sarcosine oxidase, subunit gamma: soxGch.
4. Glycine <=> L-Serine. 5,10-Methylenetetrahydrofolate + Glycine + H2O <=> Tetrahydrofolate + L-Serine (R00945, EC 2.1.2.1). Catalysed by glycine hydroxymethyltransferase: glyA (NT26_1192).
5. L-Serine => Pyruvate. L-Serine <=> Pyruvate + Ammonia (R00220, EC 4.3.1.17, 4.3.1.19). Catalysed by L-serine dehydratase: sdaA (NT26_1740); threonine dehydratase: ilvA (NT26_1534), SRY (NT26_3619), NT26_3908.

[Ectoine degradation, ectoine => aspartate (module M00919, complete in this genome)]
1. Ectoine => N(alpha)-Acetyl-L-2,4-diaminobutyrate. Ectoine + H2O <=> N(alpha)-Acetyl-L-2,4-diaminobutyrate (R09800, EC 3.5.4.44). Catalysed by ectoine hydrolase: NT26_3906.
2. N(alpha)-Acetyl-L-2,4-diaminobutyrate => L-2,4-Diaminobutanoate. N(alpha)-Acetyl-L-2,4-diaminobutyrate + H2O <=> L-2,4-Diaminobutanoate + Acetate (R09801, EC 3.5.1.125). Catalysed by N2-acetyl-L-2,4-diaminobutanoate deacetylase: NT26_3905.
3. L-2,4-Diaminobutanoate => L-Aspartate 4-semialdehyde. L-Glutamate + L-Aspartate 4-semialdehyde <=> 2-Oxoglutarate + L-2,4-Diaminobutanoate (R06977, EC 2.6.1.76). Catalysed by L-2,4-diaminobutyrate transaminase: NT26_3910.
4. L-Aspartate 4-semialdehyde => L-Aspartate. L-Aspartate 4-semialdehyde + NAD+ + H2O <=> L-Aspartate + NADH + H+ (R09805, EC 1.2.1.-). Catalysed by aspartate-semialdehyde dehydrogenase: gabD (NT26_3911).

[Serine biosynthesis, glycerate-3P => serine (module M00020, complete in this genome)]
1. 3-Phospho-D-glycerate <=> 3-Phosphonooxypyruvate. 3-Phospho-D-glycerate + NAD+ <=> 3-Phosphonooxypyruvate + NADH + H+ (R01513, EC 1.1.1.95). Catalysed by D-3-phosphoglycerate dehydrogenase / 2-oxoglutarate reductase: serA (NT26_2648), NT26_4110.
2. 3-Phosphonooxypyruvate <=> O-Phospho-L-serine. O-Phospho-L-serine + 2-Oxoglutarate <=> 3-Phosphonooxypyruvate + L-Glutamate (R04173, EC 2.6.1.52). Catalysed by phosphoserine aminotransferase: serC (NT26_2649).
3. O-Phospho-L-serine => L-Serine. O-Phospho-L-serine + H2O <=> L-Serine + Orthophosphate (R00582, EC 3.1.3.3). Catalysed by phosphoserine phosphatase: NT26_2101.

[Betaine biosynthesis, choline => betaine (module M00555, complete in this genome)]
1. Choline => Betaine aldehyde. Choline + Acceptor <=> Betaine aldehyde + Reduced acceptor (R01025, EC 1.1.99.1). Catalysed by choline dehydrogenase: betA (NT26_0753).
2. Betaine aldehyde => Betaine. Betaine aldehyde + NAD+ + H2O <=> Betaine + NADH + 2 H+ (R02565, EC 1.2.1.8). Catalysed by betaine-aldehyde dehydrogenase: NT26_0612, betB (NT26_0754), NT26_1024. Alternatively: Betaine aldehyde + NADP+ + H2O <=> Betaine + NADPH + 2 H+ (R02566, EC 1.2.1.8). Catalysed by betaine-aldehyde dehydrogenase: NT26_0612, betB, NT26_1024.

[Glycine cleavage system (module M00621, complete in this genome)]
1. Glycine + Lipoylprotein <=> [Protein]-S8-aminomethyldihydrolipoyllysine + CO2 (R03425, EC 1.4.4.2). Catalysed by glycine cleavage system P protein (glycine dehydrogenase): gcvP (NT26_1937).
2. [Protein]-S8-aminomethyldihydrolipoyllysine + Tetrahydrofolate <=> Dihydrolipoylprotein + 5,10-Methylenetetrahydrofolate + Ammonia (R04125, EC 2.1.2.10). Catalysed by glycine cleavage system T protein (aminomethyltransferase): gcvT (NT26_1935).
3. Dihydrolipoylprotein => Lipoylprotein. Dihydrolipoylprotein + NAD+ <=> Lipoylprotein + NADH + H+ (R03815, EC 1.8.1.4). Catalysed by dihydrolipoyl dehydrogenase: lpD (NT26_1623), lpdV (NT26_2591), lpd (NT26_3485).
4. From the substrate of step 2: Glycine + Tetrahydrofolate => Ammonia + 5,10-Methylenetetrahydrofolate. Glycine + Tetrahydrofolate + NAD+ <=> 5,10-Methylenetetrahydrofolate + Ammonia + CO2 + NADH + H+ (R01221, EC 1.4.1.27). Catalysed by glycine cleavage system P protein (glycine dehydrogenase): gcvP; dihydrolipoyl dehydrogenase: lpD, lpdV, lpd; glycine cleavage system T protein (aminomethyltransferase): gcvT; glycine cleavage system H protein: gcvH (NT26_1936).

[Further reactions]
- 5-Hydroxyectoine <=> (2S,3S)-2-Acetamido-3-hydroxy-4-aminobutyrate. 5-Hydroxyectoine + H2O <=> (2S,3S)-2-Acetamido-3-hydroxy-4-aminobutyrate (R13638, EC 3.5.4.44). Catalysed by ectoine hydrolase: NT26_3906.
- (2S,3S)-2-Acetamido-3-hydroxy-4-aminobutyrate => 4-Amino-L-allothreonine. (2S,3S)-2-Acetamido-3-hydroxy-4-aminobutyrate + H2O <=> 4-Amino-L-allothreonine + Acetate (R13639, EC 3.5.1.125). Catalysed by N2-acetyl-L-2,4-diaminobutanoate deacetylase: NT26_3905.
- L-Threonine <=> Glycine. L-Threonine <=> Glycine + Acetaldehyde (R00751, EC 4.1.2.48). Catalysed by threonine aldolase: ald (NT26_2739).
- Glycine => 5-Aminolevulinate. Succinyl-CoA + Glycine <=> 5-Aminolevulinate + CoA + CO2 (R00830, EC 2.3.1.37). Catalysed by 5-aminolevulinate synthase: hemA (NT26_3460).
- Glycine <=> L-Allothreonine. L-Allothreonine <=> Glycine + Acetaldehyde (R06171, EC 4.1.2.48). Catalysed by threonine aldolase: ald.
- L-Threonine => 2-Oxobutanoate. L-Threonine <=> 2-Oxobutanoate + Ammonia (R00996, EC 4.3.1.19). Catalysed by threonine dehydratase: ilvA, SRY, NT26_3908.
- L-Serine => Phosphatidylserine. CDP-diacylglycerol + L-Serine <=> CMP + Phosphatidylserine (R01800, EC 2.7.8.8). Catalysed by CDP-diacylglycerol---serine O-phosphatidyltransferase: pssA (NT26_1092).
- L-Serine => L-Tryptophan. L-Serine + Indoleglycerol phosphate <=> L-Tryptophan + D-Glyceraldehyde 3-phosphate + H2O (R02722, EC 4.2.1.20). Catalysed by tryptophan synthase alpha chain: trpA (NT26_3850); tryptophan synthase beta chain: trpB (NT26_3849).
- D-Glycerate <=> Hydroxypyruvate. D-Glycerate + NAD+ <=> Hydroxypyruvate + NADH + H+ (R01388, EC 1.1.1.81). Catalysed by glyoxylate/hydroxypyruvate reductase: NT26_4091.
- D-Glycerate <=> Hydroxypyruvate. D-Glycerate + NADP+ <=> Hydroxypyruvate + NADPH + H+ (R01392, EC 1.1.1.79, 1.1.1.81). Catalysed by glyoxylate/hydroxypyruvate reductase: NT26_4091.
- D-Glycerate => 2-Phospho-D-glycerate. D-Glycerate + ATP <=> 2-Phospho-D-glycerate + ADP (R08572, EC 2.7.1.165). Catalysed by glycerate 2-kinase: ttuD (NT26_3755).
- 2-Phospho-D-glycerate <=> 3-Phospho-D-glycerate (R01518, EC 5.4.2.11). Catalysed by 2,3-bisphosphoglycerate-dependent phosphoglycerate mutase: gpmA (NT26_4081).

[Modules complete in this genome]
- Serine biosynthesis, glycerate-3P => serine (M00020)
- Threonine biosynthesis, aspartate => homoserine => threonine (M00018)
- Betaine biosynthesis, choline => betaine (M00555)
- Glycine cleavage system (M00621)
- Betaine degradation, bacteria, betaine => pyruvate (M00975)
- Ectoine degradation, ectoine => aspartate (M00919)
